Organism: Tolumonas auensis DSM 9187. Proteins placed by automatic annotation (unreviewed entries).

Other members. Genes: Tola_0502 (C4LA02), Tola_1764 (C4LFK7)

Pathway: nitrate reduction (assimilation) (nitrogen metabolism) in Tolumonas auensis DSM 9187.
